Pathway: Sphingolipid metabolism - Sodalis praecaptivus
KEGG pathway sod00600
Organism: Sodalis praecaptivus (Prokaryotes > Bacteria > Enterobacteria > Sodalis)
The steps and any description are KEGG's general ones. This genome's genes are matched to them by orthology.
Class: Metabolism > Lipid metabolism

## Reactions
Digalactosylceramide => Galactosylceramide. Digalactosylceramide + H2O <=> Galactosylceramide + D-Galactose (R04019, EC 3.2.1.22). Catalysed by alpha-galactosidase: Sant_0721; alpha-galactosidase: Sant_1497.
Lactosylceramide => Glucosylceramide. Lactosylceramide + H2O <=> Glucosylceramide + D-Galactose (R03355, EC 3.2.1.23). Catalysed by beta-galactosidase: lacZ (Sant_1145).
alpha-D-Galactosyl-(1->4)-beta-D-galactosyl-(1->4)-beta-D-glucosyl-(1<->1)-ceramide => Lactosylceramide. alpha-D-Galactosyl-(1->4)-beta-D-galactosyl-(1->4)-beta-D-glucosyl-(1<->1)-ceramide + H2O <=> D-Galactose + Lactosylceramide (R03618, EC 3.2.1.22). Catalysed by alpha-galactosidase: Sant_0721; alpha-galactosidase: Sant_1497.
